Glycerophospholipid metabolism - Candidatus Riesia pediculicola
KEGG pathway rip00564
Organism: Candidatus Riesia pediculicola (Prokaryotes > Bacteria > Enterobacteria > Riesia)
Projected from a reference pathway through KEGG orthologs, so not all of it need apply to this organism.
Only part of this genome's gene assignments is listed here.
Class: Metabolism > Lipid metabolism

Phosphatidylethanolamine (PE) biosynthesis, PA => PS => PE (module M00093, complete in this genome)
Step 1: Phosphatidate => CDP-diacylglycerol. CTP + Phosphatidate <=> Diphosphate + CDP-diacylglycerol (R01799, EC 2.7.7.41). Catalysed by phosphatidate cytidylyltransferase: cdsA (RIEPE_0354).
Step 2: CDP-diacylglycerol => Phosphatidylserine. CDP-diacylglycerol + L-Serine <=> CMP + Phosphatidylserine (R01800, EC 2.7.8.8). Catalysed by CDP-diacylglycerol---serine O-phosphatidyltransferase: RIEPE_0403.
Step 3: Phosphatidylserine => Phosphatidylethanolamine. Phosphatidylserine <=> Phosphatidylethanolamine + CO2 (R02055, EC 4.1.1.65). Catalysed by phosphatidylserine decarboxylase: psd (RIEPE_0249).

Further reactions
  1-Acyl-sn-glycerol 3-phosphate => Phosphatidate. Phosphatidate + CoA <=> 1-Acyl-sn-glycerol 3-phosphate + Acyl-CoA (R02241, EC 2.3.1.51). Catalysed by 1-acyl-sn-glycerol-3-phosphate acyltransferase: RIEPE_0378.
  sn-Glycerol 3-phosphate => 1-Acyl-sn-glycerol 3-phosphate. sn-Glycerol 3-phosphate + Acyl-CoA <=> 1-Acyl-sn-glycerol 3-phosphate + CoA (R00851, EC 2.3.1.15). Catalysed by glycerol-3-phosphate O-acyltransferase: RIEPE_0522.
  CDP-diacylglycerol => Phosphatidylglycerophosphate. CDP-diacylglycerol + sn-Glycerol 3-phosphate <=> CMP + Phosphatidylglycerophosphate (R01801, EC 2.7.8.5). Catalysed by CDP-diacylglycerol---glycerol-3-phosphate 3-phosphatidyltransferase: pgsA (RIEPE_0526).
  Phosphatidylglycerophosphate => Phosphatidylglycerol. Phosphatidylglycerophosphate + H2O <=> Phosphatidylglycerol + Orthophosphate (R02029, EC 3.1.3.27). Catalysed by phosphatidylglycerophosphatase A: RIEPE_0174.

Modules complete in this genome
  Phosphatidylethanolamine (PE) biosynthesis, PA => PS => PE (M00093)
